# RNA biosynthesis > DNA-dependent RNA polymerase (Pol) complexes > Pol I catalytic components > subunit 2

Organism: Quercus lobata
Source: MapMan bin assignment (PLAZA 5.0)

Genes assigned to this bin (1):
- QL04p021099

Identifier: 15.1.1.2
Parent bin: RNA biosynthesis > DNA-dependent RNA polymerase (Pol) complexes > Pol I catalytic components
